Vitamin B6 metabolism - Saprospira grandis
KEGG pathway sgn00750
Organism: Saprospira grandis (Prokaryotes > Bacteria > Bacteroidota > Saprospira)
Projected from a reference pathway through KEGG orthologs, so not all of it need apply to this organism.
Class: Metabolism > Metabolism of cofactors and vitamins

Reactions
2-Oxo-3-hydroxy-4-phosphobutanoate <=> O-Phospho-4-hydroxy-L-threonine. O-Phospho-4-hydroxy-L-threonine + 2-Oxoglutarate <=> 2-Oxo-3-hydroxy-4-phosphobutanoate + L-Glutamate (R05085, EC 2.6.1.52). Catalysed by phosphoserine aminotransferase: serC (SGRA_2476).
3-Amino-2-oxopropyl phosphate => Pyridoxine phosphate. 3-Amino-2-oxopropyl phosphate + 1-Deoxy-D-xylulose 5-phosphate <=> Pyridoxine phosphate + Orthophosphate + 2 H2O (R05838, EC 2.6.99.2). Catalysed by pyridoxine 5-phosphate synthase: pdxJ (SGRA_2839).
Pyridoxine phosphate => Pyridoxal phosphate. Pyridoxine phosphate + Oxygen <=> Hydrogen peroxide + Pyridoxal phosphate (R00278, EC 1.4.3.5). Catalysed by pyridoxamine 5'-phosphate oxidase: pdxH (SGRA_2274).
Pyridoxine <=> Pyridoxal. Pyridoxine + Oxygen <=> Pyridoxal + Hydrogen peroxide (R01711, EC 1.4.3.5). Catalysed by pyridoxamine 5'-phosphate oxidase: pdxH.
Pyridoxamine phosphate => Pyridoxal phosphate. Pyridoxamine phosphate + H2O + Oxygen <=> Pyridoxal phosphate + Ammonia + Hydrogen peroxide (R00277, EC 1.4.3.5). Catalysed by pyridoxamine 5'-phosphate oxidase: pdxH.
Pyridoxamine <=> Pyridoxal. Pyridoxamine + H2O + Oxygen <=> Pyridoxal + Ammonia + Hydrogen peroxide (R01710, EC 1.4.3.5). Catalysed by pyridoxamine 5'-phosphate oxidase: pdxH.
